Glyoxylate and dicarboxylate metabolism - Blastococcus brunescens
KEGG pathway bbrg00630
Organism: Blastococcus brunescens (Prokaryotes > Bacteria > Actinomycetota > Blastococcus)
The steps and any description are KEGG's general ones. This genome's genes are matched to them by orthology.
Class: Metabolism > Carbohydrate metabolism

## Glyoxylate cycle (module M00012, partly present)
1) Acetyl-CoA + Oxaloacetate <=> Citrate. Citrate + CoA <=> Acetyl-CoA + H2O + Oxaloacetate (R00351, EC 2.3.3.1). Catalysed by citrate synthase: U6N30_02310, U6N30_03410.
2) Citrate <=> cis-Aconitate. Citrate <=> cis-Aconitate + H2O (R01325, EC 4.2.1.3). Catalysed by aconitate hydratase A / 2-methylisocitrate dehydratase: U6N30_17330.
3) cis-Aconitate <=> Isocitrate. Isocitrate <=> cis-Aconitate + H2O (R01900, EC 4.2.1.3). Catalysed by aconitate hydratase A / 2-methylisocitrate dehydratase: U6N30_17330.
4) Isocitrate => Glyoxylate. Reaction R00479. No gene is listed for this step.
5) Acetyl-CoA + Glyoxylate => (S)-Malate. Reaction R00472 or R00473 then R10612. No gene is listed for this step.
6) (S)-Malate <=> Oxaloacetate. (S)-Malate + NAD+ <=> Oxaloacetate + NADH + H+ (R00342, EC 1.1.1.37). Catalysed by malate dehydrogenase: mdh (U6N30_24590).

## Propanoyl-CoA metabolism, propanoyl-CoA => succinyl-CoA (module M00741, partly present)
1) Propanoyl-CoA => (S)-Methylmalonyl-CoA. ATP + Propanoyl-CoA + HCO3- <=> ADP + Orthophosphate + (S)-Methylmalonyl-CoA (R01859, EC 6.4.1.3). Catalysed by acetyl-CoA/propionyl-CoA/long-chain acyl-CoA carboxylase, biotin carboxylase, biotin carboxyl carrier protein: U6N30_24165; acyl-CoA carboxylase epsilon subunit: U6N30_24150.
2) (S)-Methylmalonyl-CoA => (R)-Methylmalonyl-CoA. (R)-Methylmalonyl-CoA <=> (S)-Methylmalonyl-CoA (R02765, EC 5.1.99.1). Catalysed by methylmalonyl-CoA/ethylmalonyl-CoA epimerase: mce (U6N30_22475).
3) (R)-Methylmalonyl-CoA <=> Succinyl-CoA (R00833, EC 5.4.99.2). Catalysed by methylmalonyl-CoA mutase: U6N30_24305, U6N30_24315.

## Further reactions
- Acetyl-CoA => Acetoacetyl-CoA. 2 Acetyl-CoA <=> CoA + Acetoacetyl-CoA (R00238, EC 2.3.1.9). Catalysed by acetyl-CoA C-acetyltransferase: U6N30_02915, U6N30_06270, U6N30_06315, U6N30_07390, U6N30_20130, U6N30_22470, U6N30_32040.
- (2S)-Ethylmalonyl-CoA <=> (2R)-Ethylmalonyl-CoA (R09979, EC 5.1.99.1). Catalysed by methylmalonyl-CoA/ethylmalonyl-CoA epimerase: mce.
- Glycolate + Oxygen <=> Glyoxylate + Hydrogen peroxide (R00475, EC 1.1.3.15). Catalysed by glycolate dehydrogenase FAD-linked subunit: U6N30_26895.
- Hydrogen peroxide => Oxygen. 2 Hydrogen peroxide <=> Oxygen + 2 H2O (R00009, EC 1.11.1.6). Catalysed by catalase: U6N30_16635.
- Glyoxylate + L-Glutamate => 2-Oxoglutarate + Glycine. Glycine + 2-Oxoglutarate <=> Glyoxylate + L-Glutamate (R00372, EC 2.6.1.44). Catalysed by alanine-glyoxylate transaminase / serine-glyoxylate transaminase / serine-pyruvate transaminase: U6N30_12305.
- Glyoxylate => Glycine. L-Alanine + Glyoxylate <=> Pyruvate + Glycine (R00369, EC 2.6.1.44). Catalysed by alanine-glyoxylate transaminase / serine-glyoxylate transaminase / serine-pyruvate transaminase: U6N30_12305.
- L-Serine + Glyoxylate <=> Hydroxypyruvate + Glycine (R00588, EC 2.6.1.45). Catalysed by alanine-glyoxylate transaminase / serine-glyoxylate transaminase / serine-pyruvate transaminase: U6N30_12305.
- Glycine => Ammonia. Glycine + Tetrahydrofolate + NAD+ <=> 5,10-Methylenetetrahydrofolate + Ammonia + CO2 + NADH + H+ (R01221, EC 1.4.1.27). Catalysed by dihydrolipoyl dehydrogenase: lpdA (U6N30_10665); glycine cleavage system H protein: gcvH (U6N30_13685).
- Formate <=> CO2. Formate + NAD+ <=> H+ + CO2 + NADH (R00519, EC 1.17.1.9). Catalysed by formate dehydrogenase iron-sulfur subunit: U6N30_32860.
- Glycolate => Glyoxylate. Glycolate + Acceptor <=> Glyoxylate + Reduced acceptor (R00476, EC 1.1.99.14). Catalysed by glycolate dehydrogenase FAD-linked subunit: U6N30_26895.
- L-Glutamate => L-Glutamine. ATP + L-Glutamate + Ammonia <=> ADP + Orthophosphate + L-Glutamine (R00253, EC 6.3.1.2). Catalysed by glutamine synthetase: glnA (U6N30_10535), U6N30_14840, U6N30_19570, U6N30_19575.
- Acetate => Acetyl-CoA. ATP + Acetate + CoA <=> AMP + Diphosphate + Acetyl-CoA (R00235, EC 6.2.1.1). Catalysed by acetyl-CoA synthetase: acs (U6N30_01135).
